Fructose and mannose metabolism - Muntiacus reevesi (Reeves' muntjac)
KEGG pathway mree00051
Organism: Muntiacus reevesi (Reeves' muntjac) (Eukaryotes > Animals > Mammals > Artiodactyla)
Projected from a reference pathway through KEGG orthologs, so not all of it need apply to this organism.
Class: Metabolism > Carbohydrate metabolism

GDP-Man biosynthesis, Man => GDP-Man (module M01015, complete in this genome):
1. D-Mannose => D-Mannose 6-phosphate. ATP + D-Mannose <=> ADP + D-Mannose 6-phosphate (R01326, EC 2.7.1.1). Catalysed by hexokinase: HK1 (136159820), HKDC1 (136159821), HK2 (136164537), HK3 (136167224).
2. D-Mannose 6-phosphate <=> D-Mannose 1-phosphate (R01818, EC 5.4.2.8). Catalysed by phosphomannomutase: PMM2 (136160520), PMM1 (136174528).
3. D-Mannose 1-phosphate => GDP-mannose. GTP + D-Mannose 1-phosphate <=> Diphosphate + GDP-mannose (R00885, EC 2.7.7.13). Catalysed by mannose-1-phosphate guanylyltransferase: GMPPA (136164886), GMPPB (136166825).

GDP-L-Fuc biosynthesis, GDP-Man => GDP-L-Fuc (module M01016, complete in this genome):
1. GDP-mannose => GDP-4-dehydro-6-deoxy-D-mannose. GDP-mannose <=> GDP-4-dehydro-6-deoxy-D-mannose + H2O (R00888, EC 4.2.1.47). Catalysed by GDPmannose 4,6-dehydratase: GMDS (136151531).
2. GDP-4-dehydro-6-deoxy-D-mannose => GDP-L-fucose. GDP-L-fucose + NADP+ <=> GDP-4-dehydro-6-deoxy-D-mannose + NADPH + H+ (R05692, EC 1.1.1.271). Catalysed by GDP-L-fucose synthase: GFUS (136145252).

Further reactions:
* D-Fructose 6-phosphate <=> D-Mannose 6-phosphate. D-Mannose 6-phosphate <=> D-Fructose 6-phosphate (R00772, EC 5.3.1.8). Catalysed by mannose-6-phosphate isomerase: MPI (136147101).
* D-Fructose => D-Fructose 6-phosphate. ATP + D-Fructose <=> ADP + D-Fructose 6-phosphate (R00760, EC 2.7.1.1). Catalysed by hexokinase: HK1, HKDC1, HK2, HK3.
* D-Fructose 6-phosphate => D-Fructose 1,6-bisphosphate. ATP + D-Fructose 6-phosphate <=> ADP + D-Fructose 1,6-bisphosphate (R00756, EC 2.7.1.11). Catalysed by 6-phosphofructokinase 1: PFKP (136159331), PFKM (136167180), PFKL (136173245).
* D-Fructose 1,6-bisphosphate => D-Fructose 6-phosphate. D-Fructose 1,6-bisphosphate + H2O <=> D-Fructose 6-phosphate + Orthophosphate (R00762, EC 3.1.3.11). Catalysed by fructose-1,6-bisphosphatase I: FBP2 (136176462), FBP1 (136176787).
* D-Fructose 1,6-bisphosphate <=> D-Glyceraldehyde 3-phosphate. D-Fructose 1,6-bisphosphate <=> Glycerone phosphate + D-Glyceraldehyde 3-phosphate (R01068, EC 4.1.2.13). Catalysed by fructose-bisphosphate aldolase, class I: ALDOC (136149303), ALDOA (136160653), ALDOB (136176526).
* D-Glyceraldehyde 3-phosphate <=> Glycerone phosphate (R01015, EC 5.3.1.1). Catalysed by triosephosphate isomerase (TIM): TPI1 (136172722).
* beta-D-Fructose 2,6-bisphosphate => D-Fructose 6-phosphate. beta-D-Fructose 2,6-bisphosphate + H2O <=> D-Fructose 6-phosphate + Orthophosphate (R00763, EC 3.1.3.46). Catalysed by 6-phosphofructo-2-kinase / fructose-2,6-biphosphatase 3: PFKFB3 (136159122); fructose-2,6-bisphosphatase: TIGAR (136173176); 6-phosphofructo-2-kinase / fructose-2,6-biphosphatase 1: PFKFB1 (136153890); 6-phosphofructo-2-kinase / fructose-2,6-biphosphatase 2: PFKFB2 (136169964); 6-phosphofructo-2-kinase / fructose-2,6-biphosphatase 4: PFKFB4 (136166860).
* D-Fructose => D-Fructose 1-phosphate. ATP + D-Fructose <=> ADP + D-Fructose 1-phosphate (R00866, EC 2.7.1.3). Catalysed by ketohexokinase: KHK (136163950).
* D-Fructose 1-phosphate <=> Glycerone phosphate + D-Glyceraldehyde (R02568, EC 4.1.2.13). Catalysed by fructose-bisphosphate aldolase, class I: ALDOC, ALDOA, ALDOB.
* D-Glyceraldehyde => D-Glyceraldehyde 3-phosphate. ATP + D-Glyceraldehyde <=> ADP + D-Glyceraldehyde 3-phosphate (R01059, EC 2.7.1.28). Catalysed by triose/dihydroxyacetone kinase / FAD-AMP lyase (cyclizing): TKFC (136169600).
* beta-D-Fructose 2,6-bisphosphate => beta-D-Fructose 6-phosphate. beta-D-Fructose 2,6-bisphosphate + H2O <=> beta-D-Fructose 6-phosphate + Orthophosphate (R02731, EC 3.1.3.46). Catalysed by 6-phosphofructo-2-kinase / fructose-2,6-biphosphatase 3: PFKFB3; fructose-2,6-bisphosphatase: TIGAR.
* D-Sorbitol <=> D-Fructose. D-Sorbitol + NAD+ <=> D-Fructose + NADH + H+ (R00875, EC 1.1.1.14). Catalysed by L-iditol 2-dehydrogenase: 136153407, SORD (136172101).
* L-Fucose 1-phosphate <=> GDP-L-fucose. GTP + L-Fucose 1-phosphate <=> Diphosphate + GDP-L-fucose (R01951, EC 2.7.7.30). Catalysed by fucose-1-phosphate guanylyltransferase: FPGT (136150148).
* L-Fucose => L-Fucono-1,5-lactone. L-Fucose + NAD+ <=> L-Fucono-1,5-lactone + NADH + H+ (R08926, EC 1.1.1.122). Catalysed by D-threo-aldose 1-dehydrogenase: HSD17B14 (136161522).
* L-Fuconate => 2-Dehydro-3-deoxy-L-fuconate. L-Fuconate <=> 2-Dehydro-3-deoxy-L-fuconate + H2O (R03688, EC 4.2.1.68). Catalysed by L-fuconate dehydratase: ENOSF1 (136166367).
* alpha-L-Fucopyranose <=> beta-L-Fucopyranose (R10764, EC 5.1.3.29). Catalysed by L-fucose mutarotase: FUOM (136160230).

Modules complete in this genome:
* GDP-L-Fuc biosynthesis, GDP-Man => GDP-L-Fuc (M01016)
* GDP-Man biosynthesis, Man => GDP-Man (M01015)
* GDP-Man biosynthesis, Fru-6P => GDP-Man (M01000)
